Pathway: Lipoic acid metabolism - Hyperthermus butylicus
KEGG pathway hbu00785
Organism: Hyperthermus butylicus (Prokaryotes > Archaea > Thermoproteota > Hyperthermus)
Projected from a reference pathway through KEGG orthologs, so not all of it need apply to this organism.
Class: Metabolism > Metabolism of cofactors and vitamins

Glycine cleavage system (module M00621, partly present)
Step 1: Glycine + Lipoylprotein => [Protein]-S8-aminomethyldihydrolipoyllysine + CO2. Reaction R03425. No gene is listed for this step.
Step 2: [Protein]-S8-aminomethyldihydrolipoyllysine + Tetrahydrofolate <=> Dihydrolipoylprotein + 5,10-Methylenetetrahydrofolate + Ammonia (R04125, EC 2.1.2.10). Catalysed by glycine cleavage system T protein (aminomethyltransferase): Hbut_0829.
Step 3: Dihydrolipoylprotein <=> Lipoylprotein. Dihydrolipoylprotein + NAD+ <=> Lipoylprotein + NADH + H+ (R03815, EC 1.8.1.4). Catalysed by dihydrolipoyl dehydrogenase: Hbut_1061.
Step 4: From the substrate of step 2: Glycine + Tetrahydrofolate => Ammonia + 5,10-Methylenetetrahydrofolate. Glycine + Tetrahydrofolate + NAD+ <=> 5,10-Methylenetetrahydrofolate + Ammonia + CO2 + NADH + H+ (R01221, EC 1.4.1.27). Catalysed by dihydrolipoyl dehydrogenase: Hbut_1061; glycine cleavage system T protein (aminomethyltransferase): Hbut_0829; glycine cleavage system H protein: Hbut_0181.

Further reactions
Enzyme N6-(dihydrolipoyl)lysine <=> Enzyme N6-(lipoyl)lysine. Enzyme N6-(dihydrolipoyl)lysine + NAD+ <=> Enzyme N6-(lipoyl)lysine + NADH + H+ (R07618, EC 1.8.1.4). Catalysed by dihydrolipoyl dehydrogenase: Hbut_1061.
[Glycine cleavage system H]-N6-octanoyl-L-lysine <=> Dihydrolipoylprotein (R12691). Catalysed by lipoyl synthase: Hbut_0508; lipoyl synthase: Hbut_0507.
(R)-Lipoate => Lipoyl-AMP. ATP + (R)-Lipoate <=> Diphosphate + Lipoyl-AMP (R07770, EC 6.3.1.20). Catalysed by lipoate---protein ligase: Hbut_0801.
Octanoic acid => [Lipoyl-carrier protein E2]-N6-octanoyl-L-lysine. ATP + Octanoic acid + Lipoyl-carrier protein E2 <=> [Lipoyl-carrier protein E2]-N6-octanoyl-L-lysine + AMP + Diphosphate (R12429, EC 6.3.1.20). Catalysed by lipoate---protein ligase: Hbut_0801.
(R)-Lipoate => Lipoylprotein. ATP + (R)-Lipoate + Glycine cleavage system H <=> Lipoylprotein + AMP + Diphosphate (R12433, EC 6.3.1.20). Catalysed by lipoate---protein ligase: Hbut_0801.
Dihydrolipoate => Dihydrolipoyl-AMP. ATP + Dihydrolipoate <=> Dihydrolipoyl-AMP + Diphosphate (R12434). Catalysed by lipoate---protein ligase: Hbut_0801.
(R)-Lipoate => Enzyme N6-(lipoyl)lysine. ATP + (R)-Lipoate + Lipoyl-carrier protein E2 <=> Enzyme N6-(lipoyl)lysine + AMP + Diphosphate (R12449, EC 6.3.1.20). Catalysed by lipoate---protein ligase: Hbut_0801.

Modules complete in this genome
Pyruvate oxidation, pyruvate => acetyl-CoA (M00307)
